# Peroxisome - Schistocerca gregaria (desert locust)
KEGG pathway sgre04146
Organism: Schistocerca gregaria (desert locust) (Eukaryotes > Animals > Insects > other Insecta)
Derived from the reference map by orthology, which does not show that the pathway is active here.
Class: Cellular Processes > Transport and catabolism

Genes
* 126320762: uncharacterized protein LOC126320762 [K00031; EC 1.1.1.42]
* 126335242: isocitrate dehydrogenase [NADP], mitochondrial-like isoform X1 [K00031; EC 1.1.1.42]
* Idh (126335505): isocitrate dehydrogenase [NADP] cytoplasmic [K00031; EC 1.1.1.42]
* ry (126278953): xanthine dehydrogenase [K00106; EC 1.17.1.4, 1.17.3.2]
* 126284055: uncharacterized protein LOC126284055 [K00106; EC 1.17.1.4, 1.17.3.2]
* 126284100: uncharacterized protein LOC126284100 [K00106; EC 1.17.1.4, 1.17.3.2]
* 126284101: xanthine dehydrogenase-like [K00106; EC 1.17.1.4, 1.17.3.2]
* 126284382: uncharacterized protein LOC126284382 [K00106; EC 1.17.1.4, 1.17.3.2]
* 126285446: xanthine dehydrogenase-like [K00106; EC 1.17.1.4, 1.17.3.2]
* 126334824: uncharacterized protein LOC126334824 isoform X1 [K00106; EC 1.17.1.4, 1.17.3.2]
* 126267337: peroxisomal acyl-coenzyme A oxidase 3-like isoform X1 [K00232; EC 1.3.3.6]
* 126268198: peroxisomal acyl-coenzyme A oxidase 3-like isoform X1 [K00232; EC 1.3.3.6]
* 126272745: peroxisomal acyl-coenzyme A oxidase 3-like [K00232; EC 1.3.3.6]
* ACOX1 (126282276): probable peroxisomal acyl-coenzyme A oxidase 1 [K00232; EC 1.3.3.6]
* 126318617: uncharacterized protein LOC126318617 isoform X1 [K00232; EC 1.3.3.6]
* 126345263: peroxisomal acyl-coenzyme A oxidase 3 [K00232; EC 1.3.3.6]
* 126365841: peroxisomal acyl-coenzyme A oxidase 3-like [K00232; EC 1.3.3.6]
* Daao1 (126355189): D-aspartate oxidase isoform X1 [K00272; EC 1.4.3.1]
* Daao2 (126281672): D-aspartate oxidase isoform X1 [K00273; EC 1.4.3.3]
* 126281821: phytanoyl-CoA dioxygenase, peroxisomal-like [K00477; EC 1.14.11.18]
* 126272593: carnitine O-acetyltransferase-like [K00624; EC 2.3.1.7]
* 126326518: alkyldihydroxyacetonephosphate synthase, peroxisomal-like isoform X1 [K00803; EC 2.5.1.26]
* Agps (126331792): alkyldihydroxyacetonephosphate synthase [K00803; EC 2.5.1.26]
* 126353750: alanine--glyoxylate aminotransferase-like [K00830; EC 2.6.1.44, 2.6.1.45, 2.6.1.51]
* 126355828: alanine--glyoxylate aminotransferase-like [K00830; EC 2.6.1.44, 2.6.1.45, 2.6.1.51]
* 126355964: alanine--glyoxylate aminotransferase-like [K00830; EC 2.6.1.44, 2.6.1.45, 2.6.1.51]
* 126299387: malonyl-CoA decarboxylase, mitochondrial-like [K01578; EC 4.1.1.9]
* 126336344: hydroxymethylglutaryl-CoA lyase, mitochondrial isoform X1 [K01640; EC 4.1.3.4]
* Amacr (126336797): alpha-methylacyl-CoA racemase [K01796; EC 5.1.99.4]
* 126336758: long-chain-fatty-acid--CoA ligase 1 isoform X1 [K01897; EC 6.2.1.3]
* Acsl (126336813): long-chain-fatty-acid--CoA ligase 4 isoform X1 [K01897; EC 6.2.1.3]
* 126362540: NAD(P)H pyrophosphatase NUDT13, mitochondrial-like [K03426; EC 3.6.1.22]
* 126276533: catalase [K03781; EC 1.11.1.6]
* 126318362: vegetative catalase-like [K03781; EC 1.11.1.6]
* 126320408: superoxide dismutase [Fe]-like [K04564; EC 1.15.1.1]
* 126323253: superoxide dismutase [Fe]-like [K04564; EC 1.15.1.1]
* Sod2 (126334959): superoxide dismutase [Mn], mitochondrial [K04564; EC 1.15.1.1]
* 126274625: superoxide dismutase [Cu-Zn]-like [K04565; EC 1.15.1.1]
* 126284275: superoxide dismutase [Cu-Zn]-like [K04565; EC 1.15.1.1]
* Sod1 (126295107): superoxide dismutase [Cu-Zn] [K04565; EC 1.15.1.1]
* 126354439: superoxide dismutase [Cu-Zn]-like [K04565; EC 1.15.1.1]
* ABCD (126297731): ATP-binding cassette sub-family D member [K05676; EC 7.6.2.4]
* Pmp70 (126355999): ATP-binding cassette sub-family D member 3 [K05677; EC 7.6.2.4]
* 126325501: 3-ketoacyl-CoA thiolase B, peroxisomal-like [K07513; EC 2.3.1.16]
* ScpX (126298524): sterol carrier protein 2 [K08764; EC 2.3.1.176]
* Dhrs4 (126356318): dehydrogenase/reductase SDR family member 4 [K11147; EC 1.1.-.-]
* 126278691: peroxiredoxin-5, mitochondrial-like [K11187; EC 1.11.1.24]
* Hao (126284135): uncharacterized protein LOC126284135 isoform X1 [K11517; EC 1.1.3.15]
* 126325799: 2-Hydroxyacid oxidase-like [K11517; EC 1.1.3.15]
* Hacl (126335352): 2-hydroxyacyl-CoA lyase 1 [K12261; EC 4.1.2.63]
* 126271985: peroxisomal multifunctional enzyme type 2-like isoform X1 [K12405; EC 1.1.1.-, 4.2.1.107, 4.2.1.119]
* 126317089: peroxisomal multifunctional enzyme type 2-like isoform X1 [K12405; EC 1.1.1.-, 4.2.1.107, 4.2.1.119]
* 126321830: delta(3,5)-Delta(2,4)-dienoyl-CoA isomerase, mitochondrial isoform X1 [K12663; EC 5.3.3.21]
* 126355961: enoyl-CoA delta isomerase 2-like isoform X1 [K13239; EC 5.3.3.8]
* 126282150: phosphomevalonate kinase isoform X1 [K13273; EC 2.7.4.2]
* 126297619: peroxiredoxin 1 [K13279; EC 1.11.1.24]
* 126328223: peroxiredoxin-1-like [K13279; EC 1.11.1.24]
* 126332782: peroxin-7 [K13341]
* Pex14 (126356162): peroxin-14 [K13343]
* Pex12 (126285362): peroxin-12 [K13345]
* 126354401: peroxisomal membrane protein 2 [K13347]
* 126353066: mpv17-like protein 2 [K13348]
* 126355746: Mpv17-like protein [K13349]
* Pex11ab (126273452): peroxin-11B [K13352]
* Pex11c (126293621): peroxin-11C [K13353]
* 126353769: solute carrier family 25 (peroxisomal adenine nucleotide transporter), member 17 [K13354]
* 126266652: putative fatty acyl-CoA reductase CG5065 [K13356; EC 1.2.1.84]
* 126283941: putative fatty acyl-CoA reductase CG5065 [K13356; EC 1.2.1.84]
* 126284024: fatty acyl-CoA reductase 1-like [K13356; EC 1.2.1.84]
* 126284525: putative fatty acyl-CoA reductase CG5065 isoform X1 [K13356; EC 1.2.1.84]
* 126284653: putative fatty acyl-CoA reductase CG8306 isoform X1 [K13356; EC 1.2.1.84]
* 126285457: putative fatty acyl-CoA reductase CG5065 isoform X1 [K13356; EC 1.2.1.84]
* 126285464: putative fatty acyl-CoA reductase CG5065 [K13356; EC 1.2.1.84]
* 126355070: putative fatty acyl-CoA reductase CG5065 isoform X1 [K13356; EC 1.2.1.84]
